MapMan bin: Phytohormone action > signalling peptides > CRP (cysteine-rich-peptide) category > RALF/RALFL-peptide activity
Species: Saccharum spontaneum
Database: MapMan bin assignment (PLAZA 5.0)
Identifier: 11.10.2.4
Parent bin: Phytohormone action > signalling peptides > CRP (cysteine-rich-peptide) category
Child terms with annotated genes: Phytohormone action > signalling peptides > CRP (cysteine-rich-peptide) category > RALF/RALFL-peptide activity > RALF/RALFL-precursor polypeptide (30); Phytohormone action > signalling peptides > CRP (cysteine-rich-peptide) category > RALF/RALFL-peptide activity > RALF-peptide receptor (CrRLK1L) (31); Phytohormone action > signalling peptides > CRP (cysteine-rich-peptide) category > RALF/RALFL-peptide activity > receptor CrRLK1L chaperone (LLG) (7)

Phytohormone action > signalling peptides > CRP (cysteine-rich-peptide) category > RALF/RALFL-peptide activity > RALF/RALFL-precursor polypeptide (30):
Sspon.01G0009510-1A, Sspon.01G0009510-1P, Sspon.01G0009510-2D, Sspon.01G0009610-1A, Sspon.02G0001260-1A, Sspon.02G0001260-2C, Sspon.02G0001260-3D, Sspon.02G0020330-1A, Sspon.02G0020330-2B, Sspon.02G0021860-1A, Sspon.02G0021860-2D, Sspon.02G0028180-1A, Sspon.02G0028180-2C, Sspon.02G0028180-3D, Sspon.03G0014370-1A, Sspon.03G0014370-2B, Sspon.03G0014370-3C, Sspon.03G0021160-1A, Sspon.03G0021170-1A, Sspon.03G0021170-2B, Sspon.03G0021170-3D, Sspon.03G0023510-1A, Sspon.03G0023510-2D, Sspon.03G0027400-1B, Sspon.03G0027400-2C,
Sspon.03G0027410-1B, Sspon.03G0027410-2D, Sspon.03G0035100-1B, Sspon.03G0043080-1C, Sspon.06G0019110-1A

Phytohormone action > signalling peptides > CRP (cysteine-rich-peptide) category > RALF/RALFL-peptide activity > RALF-peptide receptor (CrRLK1L) (31):
- Sspon.08G0016950-1A
- Sspon.01G0039020-2C
- Sspon.07G0012280-2B
- Sspon.05G0003620-1A
- Sspon.03G0017590-1P
- Sspon.03G0017590-1T
- Sspon.08G0016950-3D
- Sspon.01G0008980-2B
- Sspon.08G0016950-2B
- Sspon.07G0015120-2B
- Sspon.07G0012280-3C
- Sspon.05G0003620-4D
- Sspon.07G0012280-1A
- Sspon.01G0008980-1A
- Sspon.01G0049490-2P
- Sspon.01G0049490-1B
- Sspon.01G0049490-2D
- Sspon.03G0021010-1A
- Sspon.08G0004640-3C
- Sspon.03G0017590-2C
- Sspon.08G0004640-2B
- Sspon.01G0008980-3D
- Sspon.05G0002820-2B
- Sspon.01G0001420-4D
- Sspon.08G0004640-4D
- Sspon.01G0049490-1P
- Sspon.01G0039020-1B
- Sspon.03G0021010-2B
- Sspon.03G0021010-3C
- Sspon.01G0039840-1B
- Sspon.07G0015120-1A

Phytohormone action > signalling peptides > CRP (cysteine-rich-peptide) category > RALF/RALFL-peptide activity > receptor CrRLK1L chaperone (LLG) (7):
- Sspon.02G0011890-4D
- Sspon.02G0012140-1A
- Sspon.02G0012140-2C
- Sspon.04G0022860-1B
- Sspon.04G0022860-2C
- Sspon.05G0024770-1B
- Sspon.05G0024770-2D
